DTTP biosynthesis in Agromyces mariniharenae

Class: Pyrimidine metabolism. Proteins placed by automatic annotation (unreviewed entries).

Member: thymidylate synthase (EC 2.1.1.45). Genes: thyA (FYC51_00330, A0A5S4V4T7)
  dUMP + (6R)-5,10-methylene-5,6,7,8-tetrahydrofolate = 7,8-dihydrofolate + dTMP [RHEA:12104]
